L-histidine degradation into L-glutamate in Edolisoma coerulescens

Class: Amino-acid degradation. Proteins placed by automatic annotation (unreviewed entries).

Sub-pathway: N-formimidoyl-L-glutamate from L-histidine
Step 3 of 3: imidazolonepropionase (EC 3.5.2.7). Genes: Amdhd1 (EDOCOE_R06812, A0A7K9NAQ7)
  4-imidazolone-5-propanoate + H2O = N-formimidoyl-L-glutamate [RHEA:23660]

Not placed at a step:
Other members. Genes: Ftcd (EDOCOE_R05923, A0A7K9N0F8)
